Inorganic Ion Transport and Metabolism in Algoriphagus faecimaris DSM 23095
Subsystem of EMBL GEMs Algoriphagus faecimaris DSM 23095, a genome-scale metabolic model of Algoriphagus faecimaris DSM 23095. It holds 30 reactions and 11 genes.
The model file names no subsystems; reactions are grouped by the subsystem or pathway that their identifiers have in BiGG, VMH, KEGG or MetaCyc, so a group may be only a fragment of its pathway.

1. Calcium / sodium antiporter (1:1) (CAt6pp)
   Calcium [cytosol] + Sodium [periplasm] <=> Sodium [cytosol] + Calcium [periplasm]
   Genes: WP_087937712.1

2. Chloride transport out via proton antiport (2:1) (periplasm) (CLt3_2pp)
   H+ [cytosol] + 2 Chloride [periplasm] => 2 Chloride [cytosol] + H+ [periplasm]
   Genes: WP_087940419.1

3. Cobalt (Co+2) transport out via proton antiport (periplasm) (COBALT2t3pp)
   Co2+ [cytosol] + H+ [periplasm] => H+ [cytosol] + Co2+ [periplasm]
   Genes: WP_087940561.1

4. 23dhbsz3  Fe III import (DHBSZ3FEtonex)
   H+ [periplasm] + 2-3-dihydroxybenzoylserine trimer-Fe-III [extracellular space] => H+ [cytosol] + 2-3-dihydroxybenzoylserine trimer-Fe-III [periplasm]

5. 23dhbsz3 Fe III transport via ABC system periplasm (DHBSZ3FEabcpp)
   ATP [cytosol] + H2O [cytosol] + 2-3-dihydroxybenzoylserine trimer-Fe-III [periplasm] => ADP [cytosol] + H+ [cytosol] + Phosphate [cytosol] + 2-3-dihydroxybenzoylserine trimer-Fe-III [cytosol]

6. Fe3dhbzs3 Fe III reduction and offloading (FEDHBZS3R3)
   Reduced riboflavin + 2 2-3-dihydroxybenzoylserine trimer-Fe-III => 2 Fe2+ + 2 H+ + Riboflavin + 2 2-3-dihydroxybenzoylserine trimer  (cytosol)

7. 23DHBS polymer hydrolase (DHBZS3H)
   H2O + 2-3-dihydroxybenzoylserine trimer => 2,3-dihydroxybenzoylserine + 2-3-dihydroxybenzoylserine dimer  (cytosol)

8. 23DHBS polymer hydrolase (DHBZS2H)
   H2O + 2-3-dihydroxybenzoylserine dimer => 2 2,3-dihydroxybenzoylserine  (cytosol)

9. Iron (II) transport via ABC system (periplasm) (FE2abcpp)
   ATP [cytosol] + H2O [cytosol] + Fe2+ [periplasm] => ADP [cytosol] + Fe2+ [cytosol] + H+ [cytosol] + Phosphate [cytosol]
   Genes: WP_087940877.1

10. Fe-enterobactin transport via ABC system (periplasm) (FEENTERabcpp), EC 3.6.3.34
   ATP [cytosol] + H2O [cytosol] + Fe-enterobactin [periplasm] => ADP [cytosol] + Fe-enterobactin [cytosol] + H+ [cytosol] + Phosphate [cytosol]

11. Fe-enterobactin reduction (Fe(III)-unloading) (FEENTERR3)
   2 Fe-enterobactin + Reduced riboflavin => 2 Enterochelin + 2 Fe2+ + 2 H+ + Riboflavin  (cytosol)

12. Enterochelin transport (secretion periplasm) (FEENTERtex)
   Enterochelin [periplasm] + H+ [periplasm] => H+ [cytosol] + Enterochelin [extracellular space]

13. Magnesium (Mg+2) ABC transporter (ubtake, periplasm) (MG2uabcpp), EC 3.6.3.2
   ATP [cytosol] + H2O [cytosol] + Magnesium [periplasm] => ADP [cytosol] + H+ [cytosol] + Magnesium [cytosol] + Phosphate [cytosol]
   Genes: WP_087939493.1 or WP_087941172.1

14. Manganese (Mn+2) transport out via proton antiport (periplasm) (MN2t3pp)
   Mn2+ [cytosol] + H+ [periplasm] => H+ [cytosol] + Mn2+ [periplasm]
   Genes: WP_087940561.1

15. Molybdate transport via ABC system (periplasm) (MOBDabcpp), EC 3.6.3.29
   ATP [cytosol] + H2O [cytosol] + Molybdate [periplasm] => ADP [cytosol] + H+ [cytosol] + Molybdate [cytosol] + Phosphate [cytosol]

16. Sodium transport out via proton antiport (cytoplasm to periplasm) (NAt3pp)
   Sodium [cytosol] + H+ [periplasm] => H+ [cytosol] + Sodium [periplasm]
   Genes: WP_087941334.1

17. Ammonia reversible transport (periplasm) (NH4tpp)
   Ammonium [periplasm] <=> Ammonium [cytosol]
   Genes: none (spontaneous)

18. Nickle (Ni+2) transport out via proton antiport (periplasm) (NI2t3pp)
   Nickel [cytosol] + H+ [periplasm] => H+ [cytosol] + Nickel [periplasm]
   Genes: WP_087940561.1

19. Nitrate transport in via nitrite antiport (periplasm) (NO3t7pp)
   Nitrite [cytosol] + Nitrate [periplasm] => Nitrate [cytosol] + Nitrite [periplasm]
   Genes: WP_087941401.1

20. Salmochelin S4 Fe III transport via ABC system periplasm (SALCHS4FEabcpp)
   ATP [cytosol] + H2O [cytosol] + Salmochelin-S4-Fe-III [periplasm] => ADP [cytosol] + H+ [cytosol] + Phosphate [cytosol] + Salmochelin-S4-Fe-III [cytosol]

21. Salmochelin S4 Fe III reduction Fe III unloading (SALCHS4FER3)
   Reduced riboflavin + 2 Salmochelin-S4-Fe-III => 2 Fe2+ + 2 H+ + Riboflavin + 2 Salmochelin-S4  (cytosol)

22. Salmochelin S4 transport secretion periplasm (SALCHS4tex)
   H+ [periplasm] + Salmochelin-S4 [periplasm] => H+ [cytosol] + Salmochelin-S4 [extracellular space]

23. Sulfate transport in via proton symport (periplasm to cytoplasm) (SO4t2pp)
   H+ [periplasm] + Sulfate [periplasm] => H+ [cytosol] + Sulfate [cytosol]

24. Zinc (Zn+2) transport out via proton antiport (periplasm) (ZN2t3pp)
   Zinc [cytosol] + H+ [periplasm] => H+ [cytosol] + Zinc [periplasm]
   Genes: WP_087940561.1

25. Cadmium (Cd+2) transport out via proton antiport (periplasm) (CD2t3pp)
   Cadmium [cytosol] + H+ [periplasm] => H+ [cytosol] + Cadmium [periplasm]
   Genes: WP_087940561.1

26. Cadmium (+2) transport in via permease (no H+) (CD2tpp)
   Cadmium [periplasm] => Cadmium [cytosol]

27. Copper (Cu+2) ABC transporter (periplasm) (CU2abcpp), EC 3.6.3.4
   ATP [cytosol] + Cu2+ [cytosol] + H2O [cytosol] => ADP [cytosol] + H+ [cytosol] + Phosphate [cytosol] + Cu2+ [periplasm]
   Genes: WP_087939219.1

28. Copper transport in via permease (no H+) (CU2tpp)
   Cu2+ [periplasm] => Cu2+ [cytosol]

29. Potassium transport in via proton symport (periplasm) (Kt2pp)
   H+ [periplasm] + Potassium [periplasm] => H+ [cytosol] + Potassium [cytosol]
   Genes: WP_087940628.1

30. Potassium transport out via proton antiport (periplasm) (Kt3pp)
   Potassium [cytosol] + H+ [periplasm] => H+ [cytosol] + Potassium [periplasm]
   Genes: WP_087940522.1